3-deoxy-D-manno-octulosonate biosynthesis in Gillisia hiemivivida

Class: Carbohydrate biosynthesis. Proteins placed by automatic annotation (unreviewed entries).

Sub-pathway: 3-deoxy-D-manno-octulosonate from D-ribulose 5-phosphate
Step 2 of 3: 3-deoxy-8-phosphooctulonate synthase (EC 2.5.1.55). Genes: ES724_14710 (A0A5C6ZPM5)
  D-arabinose 5-phosphate + phosphoenolpyruvate + H2O = 3-deoxy-alpha-D-manno-2-octulosonate-8-phosphate + phosphate [RHEA:14053]
